One subsystem of EMBL GEMs Herbaspirillum hiltneri N3, a genome-scale metabolic model of Herbaspirillum hiltneri N3: 14 reactions and 15 genes.
The model file names no subsystems; reactions are grouped by the subsystem or pathway that their identifiers have in BiGG, VMH, KEGG or MetaCyc, so a group may be only a fragment of its pathway.

- ATP + Alpha-D-Ribose 5-phosphate <-> AMP + H+ + 5-Phospho-alpha-D-ribose 1-diphosphate in the cytosol. Phosphoribosylpyrophosphate synthetase (EC 2.7.6.1), encoded by WP_016832843.1.
- ATP + 5-Phospho-alpha-D-ribose 1-diphosphate -> Diphosphate + 1-(5-Phosphoribosyl)-ATP in the cytosol. ATP phosphoribosyltransferase (EC 2.4.2.17), encoded by WP_053195361.1.
- H2O + 1-(5-Phosphoribosyl)-ATP -> H+ + Diphosphate + 1-(5-Phosphoribosyl)-AMP in the cytosol. Phosphoribosyl-ATP pyrophosphatase (EC 3.6.1.31), encoded by WP_053195370.1.
- H2O + 1-(5-Phosphoribosyl)-AMP -> 1-(5-Phosphoribosyl)-5-[(5-phosphoribosylamino)methylideneamino]imidazole-4-carboxamide in the cytosol. Phosphoribosyl-AMP cyclohydrolase (EC 3.5.4.19), encoded by WP_053195369.1.
- 1-(5-Phosphoribosyl)-5-[(5-phosphoribosylamino)methylideneamino]imidazole-4-carboxamide <-> 5-[(5-phospho-1-deoxyribulos-1-ylamino)methylideneamino]-1-(5-phosphoribosyl)imidazole-4-carboxamide in the cytosol. 1-(5-phosphoribosyl)-5-[(5-phosphoribosylamino)methylideneamino)imidazole-4-carboxamide isomerase (EC 5.3.1.16), encoded by WP_053195367.1.
- L-Glutamine + 5-[(5-phospho-1-deoxyribulos-1-ylamino)methylideneamino]-1-(5-phosphoribosyl)imidazole-4-carboxamide -> 5-Amino-1-(5-Phospho-D-ribosyl)imidazole-4-carboxamide + D-erythro-1-(Imidazol-4-yl)glycerol 3-phosphate + L-Glutamate + H+ in the cytosol. Imidazole-glycerol-3-phosphate synthase (EC 4.1.3.-), encoded by WP_053195368.1 and WP_083457561.1.
- D-erythro-1-(Imidazol-4-yl)glycerol 3-phosphate -> H2O + 3-(Imidazol-4-yl)-2-oxopropyl phosphate in the cytosol. Imidazoleglycerol-phosphate dehydratase (EC 4.2.1.19), encoded by WP_053195365.1.
- L-Glutamate + 3-(Imidazol-4-yl)-2-oxopropyl phosphate -> 2-Oxoglutarate + L-Histidinol phosphate in the cytosol. Histidinol-phosphate transaminase (EC 2.6.1.9), encoded by WP_053195364.1 or WP_053200101.1.
- H2O + L-Histidinol phosphate -> L-Histidinol + Phosphate in the cytosol. Histidinol-phosphatase (EC 3.1.3.15), encoded by WP_053196030.1.
- H2O + L-Histidinol + 2 NAD+ -> 3 H+ + L-Histidine + 2 NADH in the cytosol. Histidinol dehydrogenase (EC 1.1.1.23), encoded by WP_053195362.1.
- L-Histidine -> Ammonium + Urocanate in the cytosol. Histidase r (EC 4.3.1.3), encoded by WP_053195545.1 or WP_053199501.1.
- H2O + Urocanate -> 4-Imidazolone-5-propanoate in the cytosol. Urocanase (EC 4.2.1.49), no gene assigned.
- H2O + 4-Imidazolone-5-propanoate -> H+ + N-Formimidoyl-L-glutamate in the cytosol. Imidazolonepropionase (EC 3.5.2.7), no gene assigned.
- H+ + H2O + N-Formimidoyl-L-glutamate -> L-Glutamate + Formamide in the cytosol. Formimidoylglutamase (EC 3.5.3.8), encoded by WP_083458163.1.

Genes: WP_053195361.1, WP_083458163.1, WP_053195545.1, WP_053199501.1, WP_053195362.1, WP_053196030.1, WP_053195364.1, WP_053200101.1, WP_053195368.1, WP_083457561.1, WP_053195365.1, WP_053195369.1, WP_053195370.1, WP_053195367.1, WP_016832843.1

Subsystem: Histidine metabolism